Glycolysis in Frieseomelitta varia

Class: Carbohydrate degradation. Proteins placed by automatic annotation (unreviewed entries).

Sub-pathway: D-glyceraldehyde 3-phosphate and glycerone phosphate from D-glucose
Step 1 of 4: hexokinase (EC 2.7.1.1); glucokinase (EC 2.7.1.2). Genes: E2986_11773 (A0A833RHJ5)
  D-glucose + ATP = D-glucose 6-phosphate + ADP + H(+) [RHEA:17825]
  a D-hexose + ATP = a D-hexose 6-phosphate + ADP + H(+) [RHEA:22740]
  D-fructose + ATP = D-fructose 6-phosphate + ADP + H(+) [RHEA:16125]
Step 1 of 4: hexokinase (EC 2.7.1.1); glucokinase (EC 2.7.1.2); mannokinase (EC 2.7.1.7). Genes: E2986_10698 (A0A833W0M2)
  D-glucose + ATP = D-glucose 6-phosphate + ADP + H(+) [RHEA:17825]
  a D-hexose + ATP = a D-hexose 6-phosphate + ADP + H(+) [RHEA:22740]
  D-fructose + ATP = D-fructose 6-phosphate + ADP + H(+) [RHEA:16125]
  D-mannose + ATP = D-mannose 6-phosphate + ADP + H(+) [RHEA:11028]
Step 2 of 4: glucose-6-phosphate isomerase (EC 5.3.1.9). Genes: pgi (E2986_04823, A0A833SDD0)
  alpha-D-glucose 6-phosphate = beta-D-fructose 6-phosphate [RHEA:11816]
Step 3 of 4: 6-phosphofructokinase (EC 2.7.1.11). Genes: E2986_05168 (A0A833W797)
  beta-D-fructose 6-phosphate + ATP = beta-D-fructose 1,6-bisphosphate + ADP + H(+) [RHEA:16109]
Step 4 of 4: fructose-bisphosphate aldolase (EC 4.1.2.13). Genes: E2986_03588 (A0A833VKT1), E2986_10706 (A0A833W2V9)
  beta-D-fructose 1,6-bisphosphate = D-glyceraldehyde 3-phosphate + dihydroxyacetone phosphate [RHEA:14729]

Sub-pathway: D-glyceraldehyde 3-phosphate from glycerone phosphate
Step 1 of 1: triose-phosphate isomerase (EC 5.3.1.1). Genes: E2986_08730 (A0A833S8H1)
  D-glyceraldehyde 3-phosphate = dihydroxyacetone phosphate [RHEA:18585]

Sub-pathway: pyruvate from D-glyceraldehyde 3-phosphate
Step 1 of 5: glyceraldehyde-3-phosphate dehydrogenase (phosphorylating) (EC 1.2.1.12); glyceraldehyde-3-phosphate dehydrogenase (NAD(P)(+)) (phosphorylating) (EC 1.2.1.59). Genes: GAPDH (A0A5P1MU32)
  D-glyceraldehyde 3-phosphate + phosphate + NAD(+) = (2R)-3-phospho-glyceroyl phosphate + NADH + H(+) [RHEA:10300]
Step 2 of 5: phosphoglycerate kinase (EC 2.7.2.3). Genes: E2986_03639 (A0A833S5I5)
  (2R)-3-phosphoglycerate + ATP = (2R)-3-phospho-glyceroyl phosphate + ADP [RHEA:14801]
Step 5 of 5: pyruvate kinase (EC 2.7.1.40). Genes: E2986_13158 (A0A833RGW6), E2986_04646 (A0A833W6G6)
  pyruvate + ATP = phosphoenolpyruvate + ADP + H(+) [RHEA:18157]

Not placed at a step:
Other members. Genes: E2986_08128 (A0A833S8B9), E2986_06643 (A0A833SC77), E2986_10661 (A0A833VLT8)
